PlantSEED subsystem: Core tetrapyrrole biosynthesis

Organism: Eutrema salsugineum. PlantSEED functional roles with their genes and reactions; genes were assigned by protein similarity to curated Arabidopsis enzymes.

Porphobilinogen synthase (EC 4.2.1.24)
  genes: Thhalv10018595m, Thhalv10012213m
  2 5-Aminolevulinate => 2 H2O + H+ + Porphobilinogen
Porphobilinogen deaminase (EC 2.5.1.61)
  genes: Thhalv10013814m
  H2O + 4 Porphobilinogen => 4 NH3 + Hydroxymethylbilane
Uroporphyrinogen-III synthase (EC 4.2.1.75)
  genes: Thhalv10001252m
  Hydroxymethylbilane <=> H2O + UroporphyrinogenIII
Glutamate-1-semialdehyde aminotransferase (EC 5.4.3.8)
  genes: Thhalv10010337m, Thhalv10004138m
  5-Aminolevulinate <=> L-Glutamate1-semialdehyde
Glutamyl-tRNA reductase (EC 1.2.1.70)
  genes: Thhalv10007359m, Thhalv10023403m
  NADP + L-Glutamate1-semialdehyde + GLT-tRNAs <=> NADPH + 2 H+ + Charged-GLT-tRNAs
Glutamyl-tRNA synthetase (EC 6.1.1.17)
  genes: Thhalv10003717m
  ATP + L-Glutamate + GLT-tRNAs <=> PPi + AMP + H+ + Charged-GLT-tRNAs

Class: Cofactors

MetaCyc pathways covered: tetrapyrrole biosynthesis I (from glutamate)